A KEGG organism pathway
Organism: Candidatus Steffania adelgidicola (Prokaryotes > Bacteria > other Gammaproteobacteria > Steffania)
Projected from a reference pathway through KEGG orthologs, so not all of it need apply to this organism.
Only part of this genome's gene assignments is listed here.

[Genes]
- secA (GFK82_00711): Protein translocase subunit SecA [K03070; EC 7.4.2.8]
- secB (GFK82_00125): preprotein translocase subunit SecB [K03071]
- secD (GFK82_00378): preprotein translocase subunit SecD [K03072]
- secE (GFK82_00727): preprotein translocase subunit SecE [K03073]
- secF (GFK82_00379): preprotein translocase subunit SecF [K03074]
- secG (GFK82_00334): preprotein translocase subunit SecG [K03075]
- secY (GFK82_00314): preprotein translocase subunit SecY [K03076]
- lepB (GFK82_00180): Signal peptidase I [K03100; EC 3.4.21.89]
- lspA (GFK82_00458): Lipoprotein signal peptidase [K03101; EC 3.4.23.36]
- ffh (GFK82_00171): Signal recognition particle protein [K03106; EC 3.6.5.4]
- ftsY (GFK82_00612): fused signal recognition particle receptor [K03110]
- yajC (GFK82_00377): preprotein translocase subunit YajC [K03210]
- yidC (GFK82_00226): YidC/Oxa1 family membrane protein insertase [K03217]

The pathway described above: Protein export - Candidatus Steffania adelgidicola
KEGG pathway sade03060
Class: Genetic Information Processing > Folding, sorting and degradation
